Phenylalanine, tyrosine and tryptophan biosynthesis - Ancylobacter novellus
KEGG pathway sno00400
Organism: Ancylobacter novellus (Prokaryotes > Bacteria > Alphaproteobacteria > Ancylobacter)
Derived from the reference map by orthology, which does not show that the pathway is active here.
Class: Metabolism > Amino acid metabolism

## Shikimate pathway, phosphoenolpyruvate + erythrose-4P => chorismate (module M00022, complete in this genome)
1. Phosphoenolpyruvate + D-Erythrose 4-phosphate => 2-Dehydro-3-deoxy-D-arabino-heptonate 7-phosphate. Phosphoenolpyruvate + D-Erythrose 4-phosphate + H2O <=> 2-Dehydro-3-deoxy-D-arabino-heptonate 7-phosphate + Orthophosphate (R01826, EC 2.5.1.54). Catalysed by 3-deoxy-7-phosphoheptulonate synthase: Snov_0906.
2. 2-Dehydro-3-deoxy-D-arabino-heptonate 7-phosphate => 3-Dehydroquinate. 2-Dehydro-3-deoxy-D-arabino-heptonate 7-phosphate <=> 3-Dehydroquinate + Orthophosphate (R03083, EC 4.2.3.4). Catalysed by 3-dehydroquinate synthase: Snov_2797.
3. 3-Dehydroquinate <=> 3-Dehydroshikimate. 3-Dehydroquinate <=> 3-Dehydroshikimate + H2O (R03084, EC 4.2.1.10). Catalysed by 3-dehydroquinate dehydratase II: Snov_1326.
4. 3-Dehydroshikimate <=> Shikimate. Shikimate + NADP+ <=> 3-Dehydroshikimate + NADPH + H+ (R02413, EC 1.1.1.25). Catalysed by shikimate dehydrogenase: Snov_3814.
5. Shikimate => Shikimate 3-phosphate. ATP + Shikimate <=> ADP + Shikimate 3-phosphate (R02412, EC 2.7.1.71). Catalysed by shikimate kinase: Snov_2796.
6. Shikimate 3-phosphate <=> 5-O-(1-Carboxyvinyl)-3-phosphoshikimate. Phosphoenolpyruvate + Shikimate 3-phosphate <=> Orthophosphate + 5-O-(1-Carboxyvinyl)-3-phosphoshikimate (R03460, EC 2.5.1.19). Catalysed by 3-phosphoshikimate 1-carboxyvinyltransferase: Snov_3863.
7. 5-O-(1-Carboxyvinyl)-3-phosphoshikimate => Chorismate. 5-O-(1-Carboxyvinyl)-3-phosphoshikimate <=> Chorismate + Orthophosphate (R01714, EC 4.2.3.5). Catalysed by chorismate synthase: Snov_4448.

## Tryptophan biosynthesis, chorismate => tryptophan (module M00023, complete in this genome)
1. Chorismate => Anthranilate. Chorismate + Ammonia <=> Anthranilate + Pyruvate + H2O (R00985, EC 4.1.3.27). Catalysed by anthranilate synthase component I: Snov_1814; anthranilate synthase component II: Snov_1815. Alternatively: Chorismate + L-Glutamine <=> Anthranilate + Pyruvate + L-Glutamate (R00986, EC 4.1.3.27). Catalysed by anthranilate synthase component I: Snov_1814; anthranilate synthase component II: Snov_1815.
2. Anthranilate <=> N-(5-Phospho-D-ribosyl)anthranilate. N-(5-Phospho-D-ribosyl)anthranilate + Diphosphate <=> Anthranilate + 5-Phospho-alpha-D-ribose 1-diphosphate (R01073, EC 2.4.2.18). Catalysed by anthranilate phosphoribosyltransferase: Snov_1816.
3. N-(5-Phospho-D-ribosyl)anthranilate <=> 1-(2-Carboxyphenylamino)-1-deoxy-D-ribulose 5-phosphate (R03509, EC 5.3.1.24). Catalysed by phosphoribosylanthranilate isomerase: Snov_3926.
4. 1-(2-Carboxyphenylamino)-1-deoxy-D-ribulose 5-phosphate <=> Indoleglycerol phosphate. 1-(2-Carboxyphenylamino)-1-deoxy-D-ribulose 5-phosphate <=> Indoleglycerol phosphate + CO2 + H2O (R03508, EC 4.1.1.48). Catalysed by indole-3-glycerol phosphate synthase: Snov_1817.
5. Indoleglycerol phosphate <=> L-Tryptophan. L-Serine + Indoleglycerol phosphate <=> L-Tryptophan + D-Glyceraldehyde 3-phosphate + H2O (R02722, EC 4.2.1.20). Catalysed by tryptophan synthase alpha chain: Snov_3924; tryptophan synthase beta chain: Snov_3925.

## Further reactions
  Prephenate => Phenylpyruvate. Prephenate <=> Phenylpyruvate + H2O + CO2 (R01373, EC 4.2.1.51). Catalysed by prephenate dehydratase: Snov_0250.
  Phenylpyruvate <=> L-Phenylalanine. L-Phenylalanine + 2-Oxoglutarate <=> Phenylpyruvate + L-Glutamate (R00694, EC 2.6.1.1, 2.6.1.9). Catalysed by aspartate aminotransferase: Snov_2367; histidinol-phosphate aminotransferase: Snov_3471.
  Prephenate <=> 3-(4-Hydroxyphenyl)pyruvate. Prephenate + NAD+ <=> 3-(4-Hydroxyphenyl)pyruvate + CO2 + NADH + H+ (R01728, EC 1.3.1.12). Catalysed by cyclohexadieny/prephenate dehydrogenase: Snov_3470.
  3-(4-Hydroxyphenyl)pyruvate <=> L-Tyrosine. L-Tyrosine + 2-Oxoglutarate <=> 3-(4-Hydroxyphenyl)pyruvate + L-Glutamate (R00734, EC 2.6.1.1, 2.6.1.9). Catalysed by aspartate aminotransferase: Snov_2367; histidinol-phosphate aminotransferase: Snov_3471.
  L-Arogenate => L-Tyrosine. L-Arogenate + NAD+ <=> L-Tyrosine + CO2 + NADH + H+ (R00732, EC 1.3.1.43). Catalysed by cyclohexadieny/prephenate dehydrogenase: Snov_3470.
  L-Arogenate => L-Phenylalanine. L-Arogenate <=> L-Phenylalanine + H2O + CO2 (R00691, EC 4.2.1.51). Catalysed by prephenate dehydratase: Snov_0250.
  Indoleglycerol phosphate <=> Indole. Indoleglycerol phosphate <=> Indole + D-Glyceraldehyde 3-phosphate (R02340, EC 4.2.1.20). Catalysed by tryptophan synthase alpha chain: Snov_3924; tryptophan synthase beta chain: Snov_3925.
  Indole => L-Tryptophan. L-Serine + Indole <=> L-Tryptophan + H2O (R00674, EC 4.2.1.20). Catalysed by tryptophan synthase alpha chain: Snov_3924; tryptophan synthase beta chain: Snov_3925.

## Modules complete in this genome
  Shikimate pathway, phosphoenolpyruvate + erythrose-4P => chorismate (M00022)
  Tryptophan biosynthesis, chorismate => tryptophan (M00023)
